Transport in Zavarzinella formosa DSM 19928
Subsystem of EMBL GEMs Zavarzinella formosa DSM 19928, a genome-scale metabolic model of Zavarzinella formosa DSM 19928. It holds 50 reactions and 34 genes.
The model file names no subsystems; reactions are grouped by the subsystem or pathway that their identifiers have in BiGG, VMH, KEGG or MetaCyc, so a group may be only a fragment of its pathway.

- H+ [extracellular space] + 2-Phosphoglycolate [extracellular space] <=> 2-Phosphoglycolate [cytosol] + H+ [cytosol]. 2 Phosphoglycolate transport inout via proton symport, no gene assigned.
- Adenosine [extracellular space] + H+ [extracellular space] => Adenosine [cytosol] + H+ [cytosol]. Adenosine transport in via proton symport, encoded by WP_020468207.1.
- L-Aspartate [extracellular space] + H+ [extracellular space] <=> L-Aspartate [cytosol] + H+ [cytosol]. L aspartate reversible transport via proton symport, encoded by WP_020471040.1.
- ATP [cytosol] + H2O [cytosol] + Butanesulfonate [extracellular space] => ADP [cytosol] + H+ [cytosol] + Phosphate [cytosol] + Butanesulfonate [cytosol]. Butanesulfonate transport via ABC system, no gene assigned.
- ATP [cytosol] + Calcium [cytosol] + H2O [cytosol] => ADP [cytosol] + H+ [cytosol] + Phosphate [cytosol] + Calcium [extracellular space]. Calcium efflux  via ABC system (EC 3.6.3, 3.6.3.8), encoded by WP_020472722.1.
- ATP [cytosol] + H2O [cytosol] + Choline sulfate [extracellular space] => ADP [cytosol] + H+ [cytosol] + Phosphate [cytosol] + Choline sulfate [cytosol]. Choline sulfate transport in via ABC system, no gene assigned.
- Citrate [extracellular space] + H+ [extracellular space] + Zinc [extracellular space] => Citrate [cytosol] + H+ [cytosol] + Zinc [cytosol]. Citrate transport in via Zn complex, no gene assigned.
- H+ [cytosol] + 2 Chloride [extracellular space] <=> 2 Chloride [cytosol] + H+ [extracellular space]. Chloride transport via proton antiport (2:1) (periplasm), no gene assigned.
- Co2+ [cytosol] <=> Co2+ [extracellular space]. Cobalt (Co+2) transport via diffusion (extracellular to cytoplasm), no gene assigned.
- Cytidine [extracellular space] + H+ [extracellular space] => Cytidine [cytosol] + H+ [cytosol]. Cytidine transport in via proton symport, encoded by WP_020468207.1.
- H+ [extracellular space] + D-Serine [extracellular space] <=> H+ [cytosol] + D-Serine [cytosol]. D-serine transport via proton symport, no gene assigned.
- ATP [cytosol] + H2O [cytosol] + Ethanesulfonate [extracellular space] => ADP [cytosol] + H+ [cytosol] + Phosphate [cytosol] + Ethanesulfonate [cytosol]. Ethanesulfonate transport via ABC system, no gene assigned.
- ATP [cytosol] + H2O [cytosol] + Fe2+ [extracellular space] => ADP [cytosol] + Fe2+ [cytosol] + H+ [cytosol] + Phosphate [cytosol]. Iron (II) transport via ABC system, encoded by WP_020469247.1 or WP_020471752.1.
- Fe3+ [extracellular space] => Fe3+ [cytosol]. Ferric iron uptake, plasma membrane, no gene assigned.
- Phosphoenolpyruvate [cytosol] + D-Fructose [extracellular space] => D-Fructose 1-phosphate [cytosol] + Pyruvate [cytosol]. D-fructose transport via PEP:Pyr PTS, encoded by WP_020473969.1.
- D-Fructose [periplasm] + H+ [periplasm] => D-Fructose [cytosol] + H+ [cytosol]. D-fructose transport in via proton symport (periplasm), encoded by WP_020473978.1.
- D-Galactonate [extracellular space] + H+ [extracellular space] <=> D-Galactonate [cytosol] + H+ [cytosol]. D-galactonate transport via proton symport, reversible, encoded by WP_020473961.1 or WP_020475189.1.
- H+ [extracellular space] + D Galactarate [extracellular space] => H+ [cytosol] + D Galactarate [cytosol]. Galactarate transport in via proton symport, encoded by WP_020468202.1.
- D-Galacturonate [extracellular space] + H+ [extracellular space] <=> D-Galacturonate [cytosol] + H+ [cytosol]. D-galacturonate transport via proton symport, reversible, encoded by WP_020475189.1.
- D-Gluconate [extracellular space] + H+ [extracellular space] <=> D-Gluconate [cytosol] + H+ [cytosol]. D-gluconate transport via proton symport, reversible, no gene assigned.
- D-Glucuronate [extracellular space] + H+ [extracellular space] <=> D-Glucuronate [cytosol] + H+ [cytosol]. D-glucuronate transport via proton symport, reversible, encoded by WP_020475189.1.
- ATP [cytosol] + H2O [cytosol] + L-Glutamate [extracellular space] => ADP [cytosol] + L-Glutamate [cytosol] + H+ [cytosol] + Phosphate [cytosol]. L-glutamate transport via ABC system (EC 3.6.3.21), encoded by WP_020468463.1 and WP_020468464.1.
- L-Glutamate [extracellular space] + H+ [extracellular space] <=> L-Glutamate [cytosol] + H+ [cytosol]. L glutamate transport via proton symport  reversible, encoded by WP_020471040.1.
- L-Glutamate [extracellular space] + Sodium [extracellular space] => L-Glutamate [cytosol] + Sodium [cytosol]. Na+/glutamate symport, encoded by WP_020471040.1.
- H+ [periplasm] + Hexadecanoate (n-C16:0) [periplasm] => H+ [cytosol] + Hexadecanoate (n-C16:0) [cytosol]. Hexadecanoate transport via proton symport, encoded by WP_020470023.1.
- ATP [cytosol] + H2O [cytosol] + Hexanesulfonate [extracellular space] => ADP [cytosol] + H+ [cytosol] + Phosphate [cytosol] + Hexanesulfonate [cytosol]. Hexanesulfonate transport via ABC system, no gene assigned.
- H+ [extracellular space] + 4-Hydroxyphenylacetate [extracellular space] <=> H+ [cytosol] + 4-Hydroxyphenylacetate [cytosol]. Ydroxyphenylacetate transport in via proton symporter, encoded by WP_020470985.1.
- H+ [extracellular space] + Myo-Inositol [extracellular space] <=> H+ [cytosol] + Myo-Inositol [cytosol]. Inositol transport in via proton symport, encoded by WP_020467813.1.
- ATP [cytosol] + H2O [cytosol] + Isethionate [extracellular space] => ADP [cytosol] + H+ [cytosol] + Phosphate [cytosol] + Isethionate [cytosol]. Isethionate transport via ABC system, no gene assigned.
- H+ [extracellular space] + D-Malate [extracellular space] => H+ [cytosol] + D-Malate [cytosol]. D malate transport in via proton symport, no gene assigned.
- ATP [cytosol] + H2O [cytosol] + Maltohexaose [extracellular space] => ADP [cytosol] + H+ [cytosol] + Maltohexaose [cytosol] + Phosphate [cytosol]. Maltohexaose transport via ABC system, no gene assigned.
- ATP [cytosol] + H2O [cytosol] + Magnesium [extracellular space] => ADP [cytosol] + H+ [cytosol] + Magnesium [cytosol] + Phosphate [cytosol]. Magnesium transport via ABC system (EC 3.6.3.2), encoded by WP_020472639.1.
- Magnesium [extracellular space] => Magnesium [cytosol]. Magnesium transport in/out via permease (no H+), encoded by WP_020469461.1 or WP_020474817.1 or WP_020475314.1.
- ATP [cytosol] + H2O [cytosol] + Mn2+ [extracellular space] => ADP [cytosol] + H+ [cytosol] + Mn2+ [cytosol] + Phosphate [cytosol]. Manganese transport via ABC system (EC 3.6.3.35), encoded by WP_020471834.1 and WP_020471835.1 and WP_020475604.1 and WP_040891077.1.
- ATP [cytosol] + H2O [cytosol] + Molybdate [extracellular space] => ADP [cytosol] + H+ [cytosol] + Molybdate [cytosol] + Phosphate [cytosol]. Molybdate transport via ABC system (EC 3.6.3.29), encoded by WP_020469913.1 and WP_020469914.1 and WP_020469915.1.
- Sodium [cytosol] + 2 H+ [extracellular space] => 2 H+ [cytosol] + Sodium [extracellular space]. Sodium proton antiporter (H:NA is 2), encoded by WP_020468212.1.
- H+ [periplasm] + Undecaprenyl diphosphate galactose-rhamnose-mannose-abequose-acetyl [cytosol] => H+ [cytosol] + Undecaprenyl diphosphate galactose-rhamnose-mannose-abequose-acetyl [periplasm]. O-antigen unit (O5) translocase, no gene assigned.
- Undecaprenyl diphosphate galactose-rhamnose-mannose-abequose-acetyl [periplasm] => Undecaprenyl diphosphate galactose-rhamnose-mannose-abequose-acetyl [extracellular space]. O-antigen unit (O5) translocase, no gene assigned.
- ATP [cytosol] + H2O [cytosol] + Phosphate [extracellular space] => ADP [cytosol] + H+ [cytosol] + 2 Phosphate [cytosol]. Phosphate transport via ABC system (EC 3.6.3.27), encoded by WP_020468361.1.
- Quinate [extracellular space] <=> Quinate [periplasm]. QUINtex, encoded by WP_020469480.1.
- H+ [extracellular space] + Raffinose [extracellular space] => H+ [cytosol] + Raffinose [cytosol]. Raffinose transport in via proton symport, no gene assigned.
- H+ [extracellular space] + Shikimate [extracellular space] <=> H+ [cytosol] + Shikimate [cytosol]. SKMt2, no gene assigned.
- Sulfur [extracellular space] <=> Sulfur [cytosol]. Sulfur diffusion, spontaneous (no gene).
- ATP [cytosol] + H2O [cytosol] + Sulfoacetate [extracellular space] => ADP [cytosol] + H+ [cytosol] + Phosphate [cytosol] + Sulfoacetate [cytosol]. Sulfoacetate transport via ABC system, no gene assigned.
- Succinate [cytosol] + L-tartrate [extracellular space] <=> L-tartrate [cytosol] + Succinate [extracellular space]. Tartrate/succinate antiporter, no gene assigned.
- H+ [extracellular space] + Thymidine [extracellular space] => H+ [cytosol] + Thymidine [cytosol]. Thymidine transport in via proton symport, encoded by WP_020468207.1.
- ATP [cytosol] + H2O [cytosol] + D-Xylose [extracellular space] => ADP [cytosol] + H+ [cytosol] + Phosphate [cytosol] + D-Xylose [cytosol]. D-xylose transport via ABC system, encoded by WP_020470950.1 and WP_020472762.1 and WP_020475934.1.
- H+ [extracellular space] + D-Xylose [extracellular space] => H+ [cytosol] + D-Xylose [cytosol]. D-xylose transport in via proton symport, encoded by WP_020467813.1 or WP_020473978.1.
- ATP [cytosol] + H2O [cytosol] + Cu2+ [extracellular space] => ADP [cytosol] + Cu2+ [cytosol] + H+ [cytosol] + Phosphate [cytosol]. Copper transport via ABC system (EC 3.6.3.4), encoded by WP_020474258.1.
- ATP [cytosol] + Cu2+ [cytosol] + H2O [cytosol] => ADP [cytosol] + H+ [cytosol] + Phosphate [cytosol] + Cu2+ [extracellular space]. Copper export via ATPase (EC 3.6.3.4), encoded by WP_020474258.1 or WP_020476462.1.

Genes: WP_020468207.1, WP_020471040.1, WP_020472722.1, WP_020474258.1, WP_020476462.1, WP_020469247.1, WP_020471752.1, WP_020473969.1, WP_020473978.1, WP_020473961.1, WP_020475189.1, WP_020468202.1, WP_020468463.1, WP_020468464.1, WP_020470023.1, WP_020470985.1, WP_020467813.1, WP_020472639.1, WP_020469461.1, WP_020474817.1, WP_020475314.1, WP_020471834.1, WP_020471835.1, WP_020475604.1, WP_040891077.1, WP_020469913.1, WP_020469914.1, WP_020469915.1, WP_020468212.1, WP_020468361.1, WP_020469480.1, WP_020470950.1, WP_020472762.1, WP_020475934.1